# Steroid biosynthesis - Cercocebus atys (sooty mangabey)
KEGG pathway caty00100
Organism: Cercocebus atys (sooty mangabey) (Eukaryotes > Animals > Mammals > Primates)
Projected from a reference pathway through KEGG orthologs, so not all of it need apply to this organism.
Class: Metabolism > Lipid metabolism

[Cholesterol biosynthesis, FPP => cholesterol (module M00101, complete in this genome)]
1. trans,trans-Farnesyl diphosphate => Presqualene diphosphate. 2 trans,trans-Farnesyl diphosphate <=> Diphosphate + Presqualene diphosphate (R00702, EC 2.5.1.21). Catalysed by farnesyl-diphosphate farnesyltransferase: FDFT1 (105579387).
2. Presqualene diphosphate => Squalene. Presqualene diphosphate + NADPH + H+ <=> Diphosphate + Squalene + NADP+ (R02872, EC 2.5.1.21). Catalysed by farnesyl-diphosphate farnesyltransferase: FDFT1.
3. Squalene => (S)-2,3-Epoxysqualene. Squalene + Oxygen + [Reduced NADPH---hemoprotein reductase] <=> (S)-2,3-Epoxysqualene + [Oxidized NADPH---hemoprotein reductase] + H2O (R02874, EC 1.14.14.17). Catalysed by squalene monooxygenase: SQLE (105598691).
4. (S)-2,3-Epoxysqualene <=> Lanosterol (R03199, EC 5.4.99.7). Catalysed by lanosterol synthase: LSS (105575561).
5. Lanosterol => 4,4-Dimethyl-5alpha-cholesta-8,14,24-trien-3beta-ol. Lanosterol + 3 [Reduced NADPH---hemoprotein reductase] + 3 Oxygen <=> 4,4-Dimethyl-5alpha-cholesta-8,14,24-trien-3beta-ol + Formate + 3 [Oxidized NADPH---hemoprotein reductase] + 4 H2O (R05640, EC 1.14.14.154). Catalysed by sterol 14alpha-demethylase: CYP51A1 (105573073).
6. 4,4-Dimethyl-5alpha-cholesta-8,14,24-trien-3beta-ol => 14-Demethyllanosterol. 14-Demethyllanosterol + NADP+ <=> 4,4-Dimethyl-5alpha-cholesta-8,14,24-trien-3beta-ol + NADPH + H+ (R05639, EC 1.3.1.70). Catalysed by Delta14-sterol reductase: TM7SF2 (105577458); Delta14-sterol reductase (lamin-B receptor): LBR (105576946).
7. 14-Demethyllanosterol => 4alpha-Methylzymosterol-4-carboxylate. 14-Demethyllanosterol + 6 Ferrocytochrome b5 + 3 Oxygen + 6 H+ <=> 4alpha-Methylzymosterol-4-carboxylate + 6 Ferricytochrome b5 + 4 H2O (R07509, EC 1.14.18.9). Catalysed by methylsterol monooxygenase: MSMO1 (105597843).
8. 4alpha-Methylzymosterol-4-carboxylate => 3-Keto-4-methylzymosterol. 4alpha-Methylzymosterol-4-carboxylate + NADP+ <=> 3-Keto-4-methylzymosterol + NADPH + H+ + CO2 (R07494, EC 1.1.1.170). Catalysed by sterol-4alpha-carboxylate 3-dehydrogenase (decarboxylating): NSDHL (105577846).
9. 3-Keto-4-methylzymosterol => 4alpha-Methylzymosterol. 3-Keto-4-methylzymosterol + NADPH + H+ <=> 4alpha-Methylzymosterol + NADP+ (R07495, EC 1.1.1.270). Catalysed by 17beta-estradiol 17-dehydrogenase / 3beta-hydroxysteroid 3-dehydrogenase: HSD17B7 (105589219).
10. 4alpha-Methylzymosterol => 4alpha-Carboxy-5alpha-cholesta-8,24-dien-3beta-ol. 4alpha-Methylzymosterol + 6 Ferrocytochrome b5 + 3 Oxygen + 6 H+ <=> 4alpha-Carboxy-5alpha-cholesta-8,24-dien-3beta-ol + 6 Ferricytochrome b5 + 4 H2O (R12403, EC 1.14.18.9). Catalysed by methylsterol monooxygenase: MSMO1.
11. 4alpha-Carboxy-5alpha-cholesta-8,24-dien-3beta-ol => Zymosterone. 4alpha-Carboxy-5alpha-cholesta-8,24-dien-3beta-ol + NADP+ <=> Zymosterone + NADPH + H+ + CO2 (R12404, EC 1.1.1.170). Catalysed by sterol-4alpha-carboxylate 3-dehydrogenase (decarboxylating): NSDHL.
12. Zymosterone => Zymosterol. Zymosterone + NADPH + H+ <=> Zymosterol + NADP+ (R12405, EC 1.1.1.270). Catalysed by 17beta-estradiol 17-dehydrogenase / 3beta-hydroxysteroid 3-dehydrogenase: HSD17B7.
13. Zymosterol <=> 5alpha-Cholest-8-en-3beta-ol. Zymosterol + NADPH + H+ <=> 5alpha-Cholest-8-en-3beta-ol + NADP+ (R07498, EC 1.3.1.72). Catalysed by Delta24-sterol reductase: DHCR24 (105595994).
14. 5alpha-Cholest-8-en-3beta-ol => Lathosterol. Lathosterol <=> 5alpha-Cholest-8-en-3beta-ol (R03353, EC 5.3.3.5). Catalysed by cholestenol Delta-isomerase: EBP (105590476).
15. Lathosterol => 7-Dehydrocholesterol. Lathosterol + 2 Ferrocytochrome b5 + Oxygen + 2 H+ <=> 7-Dehydrocholesterol + 2 Ferricytochrome b5 + 2 H2O (R07215, EC 1.14.19.20). Catalysed by Delta7-sterol 5-desaturase: SC5D (105582529).
16. 7-Dehydrocholesterol => Cholesterol. Cholesterol + NAD+ <=> 7-Dehydrocholesterol + NADH + H+ (R01451, EC 1.3.1.21). Catalysed by 7-dehydrocholesterol reductase: DHCR7 (105577293). Alternatively: Cholesterol + NADP+ <=> 7-Dehydrocholesterol + NADPH + H+ (R01456, EC 1.3.1.21). Catalysed by 7-dehydrocholesterol reductase: DHCR7.

[Cholecalciferol biosynthesis (module M00103, complete in this genome)]
1. 7-Dehydrocholesterol => Vitamin D3. 7-Dehydrocholesterol + hn <=> Vitamin D3 (R03311). Non-enzymatic.
2. Vitamin D3 => Calcidiol. Calcidiol + [Oxidized NADPH---hemoprotein reductase] + H2O <=> Vitamin D3 + [Reduced NADPH---hemoprotein reductase] + Oxygen (R03611, EC 1.14.14.24). Catalysed by vitamin D 25-hydroxylase: CYP2R1 (105595724).
3. Calcidiol => Calcitriol. Calcidiol + 2 Reduced adrenal ferredoxin + 2 H+ + Oxygen <=> Calcitriol + Oxidized adrenal ferredoxin + H2O (R03610, EC 1.14.15.18). Catalysed by calcidiol 1-monooxygenase (25-hydroxyvitamin D3 1alpha-hydroxylase): CYP27B1 (105587234).

[Further reactions]
- Obtusifoliol => 4alpha-Methyl-5alpha-ergosta-8,14,24(28)-trien-3beta-ol. Obtusifoliol + 3 [Reduced NADPH---hemoprotein reductase] + 3 Oxygen <=> 4alpha-Methyl-5alpha-ergosta-8,14,24(28)-trien-3beta-ol + Formate + 3 [Oxidized NADPH---hemoprotein reductase] + 4 H2O (R05731, EC 1.14.14.154). Catalysed by sterol 14alpha-demethylase: CYP51A1.
- 4alpha-Methyl-5alpha-ergosta-8,14,24(28)-trien-3beta-ol => 4alpha-Methylfecosterol. 4alpha-Methyl-5alpha-ergosta-8,14,24(28)-trien-3beta-ol + NADPH + H+ <=> 4alpha-Methylfecosterol + NADP+ (R07483, EC 1.3.1.70). Catalysed by Delta14-sterol reductase: TM7SF2.
- 4alpha-Methylfecosterol <=> 24-Methylenelophenol (R07484, EC 5.3.3.5). Catalysed by cholestenol Delta-isomerase: EBP.
- Delta7-Avenasterol => 5-Dehydroavenasterol. Delta7-Avenasterol + 2 Ferrocytochrome b5 + Oxygen + 2 H+ <=> 5-Dehydroavenasterol + 2 Ferricytochrome b5 + 2 H2O (R07486, EC 1.14.19.20). Catalysed by Delta7-sterol 5-desaturase: SC5D.
- 5-Dehydroavenasterol <=> Isofucosterol (R07487, EC 1.3.1.21). Catalysed by 7-dehydrocholesterol reductase: DHCR7.
- Isofucosterol => beta-Sitosterol. Isofucosterol + NADPH + H+ <=> beta-Sitosterol + NADP+ (R07488, EC 1.3.1.-). Catalysed by Delta24-sterol reductase: DHCR24.
- Episterol => 5-Dehydroepisterol. Episterol + 2 Ferrocytochrome b5 + Oxygen + 2 H+ <=> 5-Dehydroepisterol + 2 Ferricytochrome b5 + 2 H2O (R07491, EC 1.14.19.20). Catalysed by Delta7-sterol 5-desaturase: SC5D.
- 5-Dehydroepisterol <=> 24-Methylenecholesterol (R07492, EC 1.3.1.21). Catalysed by 7-dehydrocholesterol reductase: DHCR7.
- 24-Methylenecholesterol => Campesterol. 24-Methylenecholesterol + NADPH + H+ <=> Campesterol + NADP+ (R07493, EC 1.3.1.-). Catalysed by Delta24-sterol reductase: DHCR24.
- Episterol => 5,7,24(28)-Ergostatrienol. Episterol + 2 Ferrocytochrome b5 + Oxygen + 2 H+ <=> 5,7,24(28)-Ergostatrienol + 2 Ferricytochrome b5 + 2 H2O (R07505). Catalysed by Delta7-sterol 5-desaturase: SC5D.
- 24-Methylenecholesterol => 24-epi-Campesterol. 24-Methylenecholesterol + NADPH + H+ <=> 24-epi-Campesterol + NADP+ (R11096, EC 1.3.1.-). Catalysed by Delta24-sterol reductase: DHCR24.
- Lanosterol <=> 24,25-Dihydrolanosterol. Lanosterol + NADPH + H+ <=> 24,25-Dihydrolanosterol + NADP+ (R03689, EC 1.3.1.72). Catalysed by Delta24-sterol reductase: DHCR24.
- Lanosterol => 4,4-Dimethyl-5alpha-cholesta-8,14,24-trien-3beta-ol. Lanosterol + 6 Reduced ferredoxin + 6 H+ + 3 Oxygen <=> 4,4-Dimethyl-5alpha-cholesta-8,14,24-trien-3beta-ol + Formate + 6 Oxidized ferredoxin + 4 H2O (R12323, EC 1.14.15.36). Catalysed by sterol 14alpha-demethylase: CYP51A1.
- 14-Demethyllanosterol <=> 4,4-Dimethyl-5alpha-cholesta-8-en-3beta-ol. 14-Demethyllanosterol + NADPH + H+ <=> 4,4-Dimethyl-5alpha-cholesta-8-en-3beta-ol + NADP+ (R07499, EC 1.3.1.72). Catalysed by Delta24-sterol reductase: DHCR24.
- Zymosterol <=> 5alpha-Cholesta-7,24-dien-3beta-ol (R04804, EC 5.3.3.5). Catalysed by cholestenol Delta-isomerase: EBP.
- 7-Dehydrodesmosterol <=> 7-Dehydrocholesterol. 7-Dehydrodesmosterol + NADPH + H+ <=> 7-Dehydrocholesterol + NADP+ (R07507, EC 1.3.1.72). Catalysed by Delta24-sterol reductase: DHCR24.
- Lathosterol <=> 5alpha-Cholesta-7,24-dien-3beta-ol. Lathosterol + NADP+ <=> 5alpha-Cholesta-7,24-dien-3beta-ol + NADPH + H+ (R05703, EC 1.3.1.72). Catalysed by Delta24-sterol reductase: DHCR24.
- Cholesterol <=> Desmosterol. Cholesterol + NADP+ <=> Desmosterol + H+ + NADPH (R01457, EC 1.3.1.72). Catalysed by Delta24-sterol reductase: DHCR24.
- Cholesterol <=> Cholesterol ester. Acyl-CoA + Cholesterol <=> CoA + Cholesterol ester (R01461, EC 2.3.1.26). Catalysed by sterol O-acyltransferase: SOAT2 (105580285), SOAT1 (105580775).
- Cholesterol ester => Cholesterol. Cholesterol ester + H2O <=> Cholesterol + Fatty acid (R01462, EC 3.1.1.13). Catalysed by lysosomal acid lipase/cholesteryl ester hydrolase: LIPA (105587153); bile salt-stimulated lipase: CEL (105594175).
- Calcidiol => Secalciferol. Calcidiol + 2 Reduced adrenal ferredoxin + 2 H+ + Oxygen <=> Secalciferol + 2 Oxidized adrenal ferredoxin + H2O (R09516, EC 1.14.15.16). Catalysed by vitamin D3 24-hydroxylase: CYP24A1 (105585362).
- Calcitriol => Calcitetrol. Calcitriol + 2 Reduced adrenal ferredoxin + 2 H+ + Oxygen <=> Calcitetrol + 2 Oxidized adrenal ferredoxin + H2O (R09515, EC 1.14.15.16). Catalysed by vitamin D3 24-hydroxylase: CYP24A1.

[Compounds on the reference map, across all species]
Cholesterol; trans,trans-Farnesyl diphosphate; Squalene; (S)-2,3-Epoxysqualene; 7-Dehydrocholesterol; Lathosterol; Calcidiol; Calcitriol; Ergosterol; Lanosterol; beta-Sitosterol; Campesterol; Desmosterol; Cycloartenol; Obtusifoliol; Cycloeucalenol; Cholesterol ester; Presqualene diphosphate; 5alpha-Cholest-8-en-3beta-ol; Fecosterol; 4alpha-Methylzymosterol; 7-Dehydrodesmosterol; 14-Demethyllanosterol; 24,25-Dihydrolanosterol; Zymosterol; 5alpha-Cholesta-7,24-dien-3beta-ol; Ergosta-5,7,22,24(28)-tetraen-3beta-ol; Vitamin D2; Stigmasterol; Vitamin D3; Secalciferol; Brassicasterol; Isofucosterol; 24-Methylidenecycloartanol; 4,4-Dimethyl-5alpha-cholesta-8,14,24-trien-3beta-ol; 4alpha-Methyl-5alpha-ergosta-8,14,24(28)-trien-3beta-ol; 24-Methylenelophenol; 24-Ethylidenelophenol; 4alpha-Methylfecosterol; Episterol; 5-Dehydroepisterol; 24-Methylenecholesterol; Delta7-Avenasterol; 5-Dehydroavenasterol; 4alpha-Methylzymosterol-4-carboxylate; 3-Keto-4-methylzymosterol; 4,4-Dimethyl-5alpha-cholesta-8-en-3beta-ol; Calcitetrol; 24-epi-Campesterol; 4alpha-Carboxy-5alpha-cholesta-8,24-dien-3beta-ol; 3beta-Hydroxy-4beta,14alpha-dimethyl-9beta,19-cyclo-5alpha-ergost-24(24(1))-en-4alpha-carboxylate; 3beta-Hydroxyergosta-7,24(24(1))-dien-4alpha-carboxylate; 4alpha-Carboxy-stigmasta-7,24(24(1))-dien-3beta-ol; Cycloeucalenone; Episterone; Avenastenone; Zymosterone

[Modules complete in this genome]
- Cholecalciferol biosynthesis (M00103)
- Cholesterol biosynthesis, FPP => cholesterol (M00101)

[Related pathways]
- Primary bile acid biosynthesis; Steroid hormone biosynthesis; Terpenoid backbone biosynthesis
